One subsystem of EMBL GEMs Amphritea atlantica DSM 18887, a genome-scale metabolic model of Amphritea atlantica DSM 18887: 13 reactions and 20 genes.
The model file names no subsystems; reactions are grouped by the subsystem or pathway that their identifiers have in BiGG, VMH, KEGG or MetaCyc, so a group may be only a fragment of its pathway.

1. Glycolaldehyde dehydrogenase, EC 1.2.1.21
   Glycolaldehyde + H2O + Nicotinamide adenine dinucleotide => Glycolate + 2 H+ + Nicotinamide adenine dinucleotide - reduced  (cytosol)
   Genes: WP_091356020.1 or WP_091359242.1

2. 2-amino-4-hydroxy-6-hydroxymethyldihydropteridine diphosphokinase
   ATP + 2 Amino 4 hydroxy 6 hydroxymethyl 7 8 dihydropteridine => AMP + H+ + 2 Amino 4 hydroxy 6 hydroxymethyl 7 8 dihydropteridine diphosphate  (cytosol)
   Genes: WP_091361609.1 or WP_091362159.1

3. Dihydropteroate synthase, EC 2.5.1.15
   4-Aminobenzoate + 2 Amino 4 hydroxy 6 hydroxymethyl 7 8 dihydropteridine diphosphate => Dihydropteroate + Diphosphate  (cytosol)
   Genes: WP_091361535.1

4. Dihydrofolate reductase
   7,8-Dihydrofolate + Nicotinamide adenine dinucleotide phosphate <=> Nicotinamide adenine dinucleotide phosphate - reduced + Folate  (cytosol)
   Genes: WP_091360473.1

5. Folate reductase, EC 1.5.1.3
   Nicotinamide adenine dinucleotide phosphate - reduced + Folate => 7,8-Dihydrofolate + Nicotinamide adenine dinucleotide phosphate  (cytosol)
   Genes: WP_091360473.1

6. Aminomethyltransferase, EC 2.1.2.10
   5-Formyltetrahydrofolate + H+ => H2O + 5,10-Methenyltetrahydrofolate  (cytosol)
   Genes: WP_091360439.1

7. Methenyltetrahydrofolate cyclohydrolase, EC 3.5.4.9
   H2O + 5,10-Methenyltetrahydrofolate <=> 10-Formyltetrahydrofolate + H+  (cytosol)
   Genes: WP_091353956.1 or WP_091354414.1 or WP_091358685.1 or WP_091359414.1

8. Formyltetrahydrofolate deformylase, EC 3.5.1.10
   10-Formyltetrahydrofolate + H2O => Formate + H+ + 5,6,7,8-Tetrahydrofolate  (cytosol)
   Genes: WP_091352748.1 or WP_091353954.1 or WP_091357529.1

9. Formate-tetrahydrofolate ligase, EC 6.3.4.3
   ATP + Formate + 5,6,7,8-Tetrahydrofolate => 10-Formyltetrahydrofolate + ADP + Phosphate  (cytosol)
   Genes: WP_091354414.1

10. Glycine Cleavage System, EC 2.1.2.10
   Glycine + Nicotinamide adenine dinucleotide + 5,6,7,8-Tetrahydrofolate => CO2 + 5,10-Methylenetetrahydrofolate + Nicotinamide adenine dinucleotide - reduced + Ammonium  (cytosol)
   Genes: WP_091358066.1 and WP_091359343.1 and WP_091360450.1 and WP_091360452.1

11. Methylenetetrahydrofolate dehydrogenase (NADP), EC 1.5.1.5
   5,10-Methylenetetrahydrofolate + Nicotinamide adenine dinucleotide phosphate <=> 5,10-Methenyltetrahydrofolate + Nicotinamide adenine dinucleotide phosphate - reduced  (cytosol)
   Genes: WP_091353956.1 or WP_091358685.1 or WP_091359414.1

12. Tetrahydrofolate aminomethyltransferase, EC 2.1.2.10
   H2O + 5,10-Methenyltetrahydrofolate => 5-Formyltetrahydrofolate + H+  (cytosol)
   Genes: WP_091354957.1

13. Methylenetetrahydrofolate dehydrogenase  NAD, EC 1.5.1.15
   5,10-Methylenetetrahydrofolate + Nicotinamide adenine dinucleotide => 5,10-Methenyltetrahydrofolate + Nicotinamide adenine dinucleotide - reduced  (cytosol)
   Genes: WP_091357602.1

Subsystem: Folate Metabolism